# Acinetobacter sp. YH16056_T

Carbohydrate-active enzymes of this genome, by CAZy family (locus or protein name [GenBank protein]).
Taxonomy ID: 2929514
Lineage: cellular organisms; Bacteria; Pseudomonadati; Pseudomonadota; Gammaproteobacteria; Moraxellales; Moraxellaceae; Acinetobacter; unclassified Acinetobacter
Glycoside Hydrolases (GH) in 13 proteins; GlycosylTransferases (GT) in 22 proteins; Carbohydrate Esterases (CE) in 2 proteins; Carbohydrate-Binding Modules (CBM) in 5 proteins

GH3 (1): MST17_13580 (NagZ) [UUS60364.1]
GH23 (5): MST17_16835 [UUS62519.1]; MST17_11330 [UUS59958.1]; MST17_02475 [UUS61235.1]; MST17_11345 [UUS59961.1]; MST17_09360 [UUS59613.1]
GH23+CBM50+CBM50+CBM50+CBM50+CBM50+CBM50+CBM50+CBM50 (1): MST17_11075 [UUS59913.1]
GH24 (1): MST17_05940 [UUS61841.1]
GH25 (1): MST17_01025 [UUS62260.1]
GH103 (2): MST17_05310 (MltB) [UUS61728.1]; MST17_15955 [UUS60781.1]
GHnc (2): MST17_05175 (MltG) [UUS61705.1]; MST17_05305 [UUS61727.1]
GT2 (2): MST17_02855 (fragment) [UUS61303.1]; MST17_00435 [UUS60881.1]
GT4 (9): MST17_00375 [UUS60870.1]; MST17_02860 [UUS61304.1]; MST17_13925 [UUS60431.1]; MST17_00450 [UUS60884.1]; MST17_00380 [UUS60871.1]; MST17_00370 [UUS60869.1]; MST17_02840 [UUS61300.1]; MST17_13285 [UUS60307.1]; MST17_02850 [UUS61302.1]
GT19 (1): MST17_09260 (LpxB) [UUS59595.1]
GT28 (1): MST17_15345 (MurG) [UUS60677.1]
GT30 (1): MST17_15220 [UUS60652.1]
GT32 (1): MST17_00440 [UUS60882.1]
GT51 (4): MST17_10715 (MrcB) [UUS59853.1]; MST17_01600 (PonA) [UUS61085.1]; MST17_11825 (MtgA) [UUS60044.1]; MST17_11900 [UUS60059.1]
GT119 (2): MST17_08950 (RodA) [UUS59537.1]; MST17_01255 (FtsW) [UUS61026.1]
GTnc (1): MST17_00445 [UUS60883.1]
CE4 (1): MST17_08315 (PuuE) [UUS59419.1]
CE11 (1): MST17_15315 (LpxC) [UUS60671.1]
CBM50 (3): MST17_12555 (LysM) [UUS60180.1]; MST17_06415 [UUS62320.1]; MST17_00920 [UUS60970.1]
CBMnc (1): MST17_07465 [UUS62119.1]